# Amino sugar and nucleotide sugar metabolism - Devosia algicola
KEGG pathway dag00520
Organism: Devosia algicola (Prokaryotes > Bacteria > Alphaproteobacteria > Devosia)
Genes are placed on KEGG's reference pathway by orthology. The organism may not use every step.
Class: Metabolism > Carbohydrate metabolism

[UDP-Glc biosynthesis, Glc => UDP-Glc (module M00549, complete in this genome)]
Step 1: alpha-D-Glucose => alpha-D-Glucose 6-phosphate. ATP + alpha-D-Glucose <=> ADP + alpha-D-Glucose 6-phosphate (R01786, EC 2.7.1.2). Catalysed by glucokinase: PSQ19_17580.
Step 2: alpha-D-Glucose 6-phosphate <=> D-Glucose 1-phosphate. D-Glucose 1-phosphate <=> alpha-D-Glucose 6-phosphate (R00959, EC 5.4.2.2). Catalysed by phosphoglucomutase: PSQ19_07515.
Step 3: D-Glucose 1-phosphate <=> UDP-glucose. UTP + D-Glucose 1-phosphate <=> Diphosphate + UDP-glucose (R00289, EC 2.7.7.9). Catalysed by UTP--glucose-1-phosphate uridylyltransferase: galU (PSQ19_10215).

[UDP-MurNAc biosynthesis, anhMurNAc => UDP-MurNAc (module M00996, partly present)]
Step 1: 1,6-Anhydro-N-acetyl-beta-muramate => N-Acetylmuramic acid 6-phosphate. ATP + 1,6-Anhydro-N-acetyl-beta-muramate + H2O <=> ADP + N-Acetylmuramic acid 6-phosphate (R12755, EC 2.7.1.170). Catalysed by anhydro-N-acetylmuramic acid kinase: PSQ19_01380.
Step 2: N-Acetylmuramic acid 6-phosphate => N-Acetylmuramate. Reaction R11785. No gene is listed for this step.
Step 3: N-Acetylmuramate => N-Acetylmuramic acid alpha-1-phosphate. Reaction R11024. No gene is listed for this step.
Step 4: N-Acetylmuramic acid alpha-1-phosphate => UDP-N-acetylmuramate. N-Acetylmuramic acid alpha-1-phosphate + UTP <=> UDP-N-acetylmuramate + Diphosphate (R11025, EC 2.7.7.99). Catalysed by N-acetyl-alpha-D-muramate 1-phosphate uridylyltransferase: PSQ19_15710.

[Further reactions]
- D-Fructose 6-phosphate => D-Glucosamine 6-phosphate. L-Glutamine + D-Fructose 6-phosphate <=> L-Glutamate + D-Glucosamine 6-phosphate (R00768, EC 2.6.1.16). Catalysed by glutamine---fructose-6-phosphate transaminase (isomerizing): PSQ19_05395, PSQ19_10930.
- UDP-N-acetyl-3-(1-carboxyvinyl)-D-glucosamine => UDP-N-acetylmuramate. UDP-N-acetylmuramate + NAD+ <=> UDP-N-acetyl-3-(1-carboxyvinyl)-D-glucosamine + NADH + H+ (R03191, EC 1.3.1.98). Catalysed by UDP-N-acetylmuramate dehydrogenase: murB (PSQ19_07290).
- UDP-N-acetyl-3-(1-carboxyvinyl)-D-glucosamine => UDP-N-acetylmuramate. UDP-N-acetylmuramate + NADP+ <=> UDP-N-acetyl-3-(1-carboxyvinyl)-D-glucosamine + NADPH + H+ (R03192, EC 1.3.1.98). Catalysed by UDP-N-acetylmuramate dehydrogenase: murB.
- UDP-glucose => UDP-glucuronate. UDP-glucose + H2O + 2 NAD+ <=> UDP-glucuronate + 2 NADH + 2 H+ (R00286, EC 1.1.1.22). Catalysed by UDPglucose 6-dehydrogenase: PSQ19_02280.
- UDP-glucose <=> UDP-alpha-D-galactose (R00291, EC 5.1.3.2). Catalysed by UDP-glucose 4-epimerase: galE (PSQ19_10210).
- D-Glucosamine 6-phosphate => D-Fructose 6-phosphate. D-Glucosamine 6-phosphate + H2O <=> D-Fructose 6-phosphate + Ammonia (R00765, EC 3.5.99.6). Catalysed by glucosamine-6-phosphate deaminase: PSQ19_00170.
- UDP-N-acetyl-alpha-D-glucosamine <=> UDP-N-acetyl-D-mannosamine (R00420, EC 5.1.3.14). Catalysed by UDP-N-acetylglucosamine 2-epimerase (non-hydrolysing): wecB (PSQ19_01550), wecB (PSQ19_17165).
- N-Acetyl-D-mannosamine => N-Acetyl-D-mannosamine 6-phosphate. ATP + N-Acetyl-D-mannosamine <=> ADP + N-Acetyl-D-mannosamine 6-phosphate (R02705, EC 2.7.1.60). Catalysed by N-acylmannosamine kinase: PSQ19_02075.
- N-Acetyl-D-mannosamine 6-phosphate <=> N-Acetyl-D-glucosamine 6-phosphate. N-Acetyl-D-glucosamine 6-phosphate <=> N-Acetyl-D-mannosamine 6-phosphate (R02087, EC 5.1.3.9). Catalysed by N-acylglucosamine-6-phosphate 2-epimerase: PSQ19_01400, PSQ19_02080.
- N-Acetyl-D-glucosamine 6-phosphate => D-Glucosamine 6-phosphate. N-Acetyl-D-glucosamine 6-phosphate + H2O <=> D-Glucosamine 6-phosphate + Acetate (R02059, EC 3.5.1.25). Catalysed by N-acetylglucosamine-6-phosphate deacetylase: PSQ19_00175, nagA (PSQ19_03615), PSQ19_18780.
- D-Glucosamine => D-Glucosamine 6-phosphate. ATP + D-Glucosamine <=> ADP + D-Glucosamine 6-phosphate (R01961, EC 2.7.1.8). Catalysed by glucosamine kinase: PSQ19_18090.
- Chitobiose => N-Acetyl-D-glucosamine. Chitobiose + H2O <=> 2 N-Acetyl-D-glucosamine (R00022, EC 3.2.1.52). Catalysed by beta-N-acetylhexosaminidase: PSQ19_07025; hexosaminidase: PSQ19_03585.
- N-Acetylmuramic acid 6-phosphate <=> N-Acetyl-D-glucosamine 6-phosphate. (R)-Lactate + N-Acetyl-D-glucosamine 6-phosphate <=> N-Acetylmuramic acid 6-phosphate + H2O (R08555, EC 4.2.1.126). Catalysed by N-acetylmuramic acid 6-phosphate etherase: PSQ19_01390.
- alpha-D-Glucose 6-phosphate <=> beta-D-Fructose 6-phosphate (R02740, EC 5.3.1.9). Catalysed by glucose-6-phosphate isomerase: pgi (PSQ19_04415).
- alpha-D-Glucose 6-phosphate <=> D-Fructose 6-phosphate (R13199, EC 5.3.1.9). Catalysed by glucose-6-phosphate isomerase: pgi.
- D-Glucose 1-phosphate => dTDP-glucose. dTTP + D-Glucose 1-phosphate <=> Diphosphate + dTDP-glucose (R02328, EC 2.7.7.24). Catalysed by glucose-1-phosphate thymidylyltransferase: rfbA (PSQ19_01595).
- 1,4-beta-D-Xylan => D-Xylose. D-Xylose + 1,4-beta-D-Xylan <=> 1,4-beta-D-Xylan + H2O (R01433, EC 3.2.1.37). Catalysed by xylan 1,4-beta-xylosidase: PSQ19_14100.
- D-Mannose => D-Mannose 6-phosphate. Protein N(pi)-phospho-L-histidine + D-Mannose <=> Protein histidine + D-Mannose 6-phosphate (R02630, EC 2.7.1.191). Catalysed by mannose PTS system EIIA component: PSQ19_15670.
- D-Fructose => D-Fructose 6-phosphate. ATP + D-Fructose <=> ADP + D-Fructose 6-phosphate (R00760, EC 2.7.1.4). Catalysed by fructokinase: PSQ19_10285.

[Compounds on the reference map, across all species]
UDP-glucose; D-Glucose; UDP-N-acetyl-alpha-D-glucosamine; UDP-alpha-D-galactose; D-Fructose 6-phosphate; D-Fructose; GDP-mannose; D-Glucose 1-phosphate; CMP-N-acetylneuraminate; N-Acetyl-D-glucosamine; D-Mannose; UDP-glucuronate; D-Xylose; UDP-D-xylose; D-Glucuronate; UDP-N-acetyl-D-galactosamine; D-Arabinose; L-Arabinose; alpha-D-Glucose; N-Acetylneuraminate; D-Mannose 6-phosphate; GDP-L-fucose; D-Glucosamine; D-Galacturonate; D-Glucosamine 6-phosphate; N-Acetyl-D-glucosamine 6-phosphate; GDP-glucose; alpha-D-Galactose 1-phosphate; Chitin; ADP-glucose; CDP-glucose; UDP-D-galacturonate; D-Mannose 1-phosphate; N-Acetyl-D-mannosamine; alpha-D-Glucose 6-phosphate; Pectin; Chitosan; UDP-L-arabinose; GDP-D-mannuronate; alpha-D-Galactose; Ferricytochrome b5; Ferrocytochrome b5; L-Fucose; UDP-N-acetylmuramate; N-Acetyl-D-galactosamine; UDP-N-acetyl-D-mannosamine; CDP-4-dehydro-6-deoxy-D-glucose; GDP-4-dehydro-6-deoxy-D-mannose; UDP-apiose; Chitobiose; CDP-abequose; UDP-L-rhamnose; GDP-L-galactose; 1,4-beta-D-Xylan; Arabinan; N-Acetylmuramate; GDP-6-deoxy-D-talose; L-Fucose 1-phosphate; GDP-6-deoxy-D-mannose; N-Glycoloyl-neuraminate; CDP-3,6-dideoxy-D-glucose; CDP-3,6-dideoxy-D-mannose; CMP-N-glycoloylneuraminate; UDP-alpha-D-galactofuranose; beta-L-Arabinose 1-phosphate; 1-Phospho-alpha-D-galacturonate; UDP-4-dehydro-6-deoxy-D-glucose; N-Acetyl-D-mannosamine 6-phosphate; CDP-4-dehydro-3,6-dideoxy-D-glucose; N-Acetyl-alpha-D-glucosamine 1-phosphate; UDP-N-acetyl-2-amino-2-deoxy-D-glucuronate; UDP-2-acetamido-4-dehydro-2,6-dideoxyglucose; UDP-2-acetamido-4-amino-2,4,6-trideoxy-alpha-D-glucose; UDP-N-acetyl-3-(1-carboxyvinyl)-D-glucosamine; D-Glucuronate 1-phosphate; D-Glucosaminide; alpha-D-Glucosamine 1-phosphate; UDP-N-acetyl-D-mannosaminouronate; N-Acetylneuraminate 9-phosphate; D-Galactosamine 6-phosphate; UDP-6-sulfoquinovose; UDP-N-acetyl-D-galactosaminuronic acid; GDP-L-gulose; UDP-L-Ara4N; UDP-L-Ara4FN; UDP-L-Ara4O; Undecaprenyl phosphate alpha-L-Ara4FN; Undecaprenyl phosphate alpha-L-Ara4N; alpha-D-Arabinopyranose 1-phosphate; N-Acetylmuramic acid 6-phosphate; GDP-D-arabinopyranose; CDP-4-dehydro-3,6-dideoxy-D-glucose epimer; CDP-ascarylose; UDP-4-keto-rhamnose; N-Acetyl-alpha-D-galactosamine 1-phosphate; UDP-L-arabinofuranose; UDP-2,3-diacetamido-2,3-dideoxy-alpha-D-glucuronate; UDP-2,3-diacetamido-2,3-dideoxy-alpha-D-mannuronate; 1,6-Anhydro-N-acetyl-beta-muramate; UDP-2-acetamido-2,6-dideoxy-beta-L-arabino-hexos-4-ulose; UDP-4-amino-4,6-dideoxy-N-acetyl-beta-L-altrosamine; UDP-2,4-bis(acetamido)-2,4,6-trideoxy-beta-L-altropyranose; 2,4-Bis(acetamido)-2,4,6-trideoxy-beta-L-altropyranose; Pseudaminic acid; CMP-pseudaminic acid; UDP-N,N'-diacetylbacillosamine; UDP-2-acetamido-3-amino-2,3-dideoxy-alpha-D-glucuronate; UDP-2-acetamido-2-deoxy-alpha-D-ribo-hex-3-uluronate; N,N'-Diacetyllegionaminate; CMP-N,N'-diacetyllegionaminate; 2,4-Diacetamido-2,4,6-trideoxy-D-mannopyranose; GDP-4-amino-4,6-dideoxy-alpha-D-mannose; GDP-4-acetamido-4,6-dideoxy-alpha-D-mannose; 3-Deoxy-D-glycero-D-galacto-non-2-ulopyranosonate; N-Acetylmuramic acid alpha-1-phosphate; 3-Deoxy-D-glycero-D-galacto-non-2-ulopyranosonate 9-phosphate; CMP-3-deoxy-D-glycero-D-galacto-non-2-ulopyranosonate; alpha-D-Galactosamine 1-phosphate; UDP-N-acetyl-alpha-D-xylosamine

[Modules complete in this genome]
- UDP-Glc biosynthesis, Glc => UDP-Glc (M00549)

[Related pathways]
- Glycolysis / Gluconeogenesis; Pentose and glucuronate interconversions; Fructose and mannose metabolism; Galactose metabolism; Ascorbate and aldarate metabolism; Starch and sucrose metabolism; Polyketide sugar unit biosynthesis; Acarbose and validamycin biosynthesis; Lipopolysaccharide biosynthesis; Peptidoglycan biosynthesis
